Pathway: beta-Alanine metabolism - Rhincodon typus (whale shark)
KEGG pathway rtp00410
Organism: Rhincodon typus (whale shark) (Eukaryotes > Animals > other Vertebrates > Cartilaginous fishes)
The steps and any description are KEGG's general ones. This genome's genes are matched to them by orthology.
Class: Metabolism > Metabolism of other amino acids

[Malonate semialdehyde pathway, propanoyl-CoA => acetyl-CoA (module M00013, partly present)]
1. Propanoyl-CoA <=> Propenoyl-CoA. Electron-transferring flavoprotein + Propanoyl-CoA <=> Reduced electron-transferring flavoprotein + Propenoyl-CoA (R04432, EC 1.3.8.1). Catalysed by butyryl-CoA dehydrogenase: acads (109931396). Alternatively: Propanoyl-CoA + Oxygen <=> Propenoyl-CoA + Hydrogen peroxide (R12356, EC 1.3.3.6). Catalysed by acyl-CoA oxidase: acox1 (109934355).
2. Propenoyl-CoA <=> 3-Hydroxypropionyl-CoA. 3-Hydroxypropionyl-CoA <=> Propenoyl-CoA + H2O (R03045, EC 4.2.1.17). Catalysed by enoyl-CoA hydratase: 109917478, echs1 (125486878); enoyl-CoA hydratase / long-chain 3-hydroxyacyl-CoA dehydrogenase: 109910714.
3. 3-Hydroxypropionyl-CoA <=> 3-Hydroxypropanoate. Reaction R03158. No gene is listed for this step.
4. 3-Hydroxypropanoate <=> 3-Oxopropanoate. Reaction R01608. No gene is listed for this step.
5. 3-Oxopropanoate => Acetyl-CoA. 3-Oxopropanoate + CoA + NAD+ <=> Acetyl-CoA + CO2 + NADH + H+ (R00705, EC 1.2.1.18, 1.2.1.27). Catalysed by malonate-semialdehyde dehydrogenase (acetylating) / methylmalonate-semialdehyde dehydrogenase: aldh6a1 (109923143). Alternatively: 3-Oxopropanoate + CoA + NADP+ <=> Acetyl-CoA + CO2 + NADPH + H+ (R00706, EC 1.2.1.18). Catalysed by malonate-semialdehyde dehydrogenase (acetylating) / methylmalonate-semialdehyde dehydrogenase: aldh6a1.

[Further reactions]
- Carnosine => beta-Alanine + L-Histidine. Carnosine + H2O <=> beta-Alanine + L-Histidine (R01166, EC 3.4.13.18). Catalysed by cytosolic nonspecific dipeptidase: cndp2 (109930436), 109926834.
- L-Aspartate => beta-Alanine. L-Aspartate <=> beta-Alanine + CO2 (R00489, EC 4.1.1.11, 4.1.1.15). Catalysed by glutamate decarboxylase: gad1b (109910532), gad3 (109934137), gad2 (109925725); sulfinoalanine decarboxylase / aspartate 1-decarboxylase: csad (109926243).
- 5,6-Dihydrouracil <=> 3-Ureidopropionate. 5,6-Dihydrouracil + H2O <=> 3-Ureidopropionate (R02269, EC 3.5.2.2). Catalysed by dihydropyrimidinase: dpys (109914189).
- 3-Ureidopropionate <=> beta-Alanine. 3-Ureidopropionate + H2O <=> beta-Alanine + CO2 + Ammonia (R00905, EC 3.5.1.6). Catalysed by beta-ureidopropionase: upb1 (109936147).
- Spermine => Spermidine + 3-Aminopropanal. Spermine + Oxygen + H2O <=> Spermidine + 3-Aminopropanal + Hydrogen peroxide (R09076, EC 1.5.3.16). Catalysed by spermine oxidase: smox (109933762).
- 3-Aminopropanal => beta-Alanine. 3-Aminopropanal + NAD+ + H2O <=> beta-Alanine + NADH + H+ (R00904, EC 1.2.1.3). Catalysed by aldehyde dehydrogenase (NAD+): 109928755, 109919973, 109934852; aldehyde dehydrogenase family 9 member A1: aldh9a1a.1 (109934140); aldehyde dehydrogenase family 7 member A1: 109914520.
- 4-Aminobutyraldehyde => 4-Aminobutanoate. 4-Aminobutyraldehyde + NAD+ + H2O <=> 4-Aminobutanoate + NADH + H+ (R02549, EC 1.2.1.3). Catalysed by aldehyde dehydrogenase (NAD+): 109928755, 109919973, 109934852; aldehyde dehydrogenase family 9 member A1: aldh9a1a.1; aldehyde dehydrogenase family 7 member A1: 109914520.
- 1,3-Diaminopropane => 3-Aminopropanal. 1,3-Diaminopropane + Oxygen + H2O <=> 3-Aminopropanal + Ammonia + Hydrogen peroxide (R03139, EC 1.4.3.21). Catalysed by primary-amine oxidase: 109912274.

[Compounds on the reference map, across all species]
Acetyl-CoA; L-Aspartate; Malonyl-CoA; beta-Alanine; Propanoyl-CoA; Uracil; L-Histidine; 3-Oxopropanoate; Spermidine; 4-Aminobutanoate; Malonate; Carnosine; 5,6-Dihydrouracil; 4-Aminobutyraldehyde; Spermine; Propynoate; Pantothenate; Propenoyl-CoA; 1,3-Diaminopropane; 3-Hydroxypropanoate; N-Acetyl-beta-alanine; beta-Alanyl-N(pi)-methyl-L-histidine; beta-Alanyl-CoA; 3-Ureidopropionate; D-4'-Phosphopantothenate; Quinolinate; beta-Alanyl-L-arginine; beta-Alanyl-L-lysine; 3-Aminopropanal; 3-Hydroxypropionyl-CoA; beta-Nitropropanoate; 3-Aminopropiononitrile

[Modules complete in this genome]
- Pyrimidine degradation, uracil => beta-alanine, thymine => 3-aminoisobutanoate (M00046)

[Related pathways]
- Fatty acid biosynthesis; Pyrimidine metabolism; Alanine, aspartate and glutamate metabolism; Arginine and proline metabolism; Propanoate metabolism; Pantothenate and CoA biosynthesis
